A KEGG organism pathway
Organism: Thermoanaerobacterium xylanolyticum (Prokaryotes > Bacteria > Clostridia > Thermoanaerobacterium)
Projected from a reference pathway through KEGG orthologs, so not all of it need apply to this organism.

Reaction sequence 1 (genes listed for only part of it):
(1) GTP => 2,5-Diamino-6-(5-phospho-D-ribosylamino)pyrimidin-4(3H)-one. GTP + 4 H2O <=> Formate + 2,5-Diamino-6-(5-phospho-D-ribosylamino)pyrimidin-4(3H)-one + 2 Orthophosphate (R00425, EC 3.5.4.25). Catalysed by 3,4-dihydroxy 2-butanone 4-phosphate synthase / GTP cyclohydrolase II: Thexy_0022.
(2) 2,5-Diamino-6-(5-phospho-D-ribosylamino)pyrimidin-4(3H)-one => 5-Amino-6-(5'-phosphoribosylamino)uracil. 2,5-Diamino-6-(5-phospho-D-ribosylamino)pyrimidin-4(3H)-one + H2O <=> 5-Amino-6-(5'-phosphoribosylamino)uracil + Ammonia (R03459, EC 3.5.4.26). Catalysed by diaminohydroxyphosphoribosylaminopyrimidine deaminase / 5-amino-6-(5-phosphoribosylamino)uracil reductase: Thexy_0020.
(3) 5-Amino-6-(5'-phosphoribosylamino)uracil => 5-Amino-6-(5'-phospho-D-ribitylamino)uracil. 5-Amino-6-(5'-phospho-D-ribitylamino)uracil + NADP+ <=> 5-Amino-6-(5'-phosphoribosylamino)uracil + NADPH + H+ (R03458, EC 1.1.1.193). Catalysed by diaminohydroxyphosphoribosylaminopyrimidine deaminase / 5-amino-6-(5-phosphoribosylamino)uracil reductase: Thexy_0020.
(4) 5-Amino-6-(5'-phospho-D-ribitylamino)uracil => 5-Amino-6-(1-D-ribitylamino)uracil. Reaction R07280. No gene is listed for this step.
(5) New starting compound: D-Ribulose 5-phosphate => L-3,4-Dihydroxybutan-2-one 4-phosphate. D-Ribulose 5-phosphate <=> L-3,4-Dihydroxybutan-2-one 4-phosphate + Formate (R07281, EC 4.1.99.12). Catalysed by 3,4-dihydroxy 2-butanone 4-phosphate synthase / GTP cyclohydrolase II: Thexy_0022.
(6) 5-Amino-6-(1-D-ribitylamino)uracil + L-3,4-Dihydroxybutan-2-one 4-phosphate => 6,7-Dimethyl-8-(D-ribityl)lumazine. 5-Amino-6-(1-D-ribitylamino)uracil + L-3,4-Dihydroxybutan-2-one 4-phosphate <=> 6,7-Dimethyl-8-(D-ribityl)lumazine + 2 H2O + Orthophosphate (R04457, EC 2.5.1.78). Catalysed by 6,7-dimethyl-8-ribityllumazine synthase: Thexy_0023.
(7) 6,7-Dimethyl-8-(D-ribityl)lumazine => Riboflavin. 2 6,7-Dimethyl-8-(D-ribityl)lumazine <=> Riboflavin + 5-Amino-6-(1-D-ribitylamino)uracil (R00066, EC 2.5.1.9). Catalysed by riboflavin synthase: Thexy_0021.
(8) Riboflavin => FMN. ATP + Riboflavin <=> ADP + FMN (R00549, EC 2.7.1.26). Catalysed by riboflavin kinase / FMN adenylyltransferase: Thexy_1282.
(9) FMN => FAD. ATP + FMN <=> Diphosphate + FAD (R00161, EC 2.7.7.2). Catalysed by riboflavin kinase / FMN adenylyltransferase: Thexy_1282.

Further reactions:
Dimethylallyl diphosphate => Dimethylallyl phosphate. Dimethylallyl diphosphate + H2O <=> Dimethylallyl phosphate + Orthophosphate (R12896, EC 3.6.1.-). Catalysed by ADP-ribose diphosphatase: Thexy_1202.
Prenol => Dimethylallyl phosphate. Prenol + ATP <=> Dimethylallyl phosphate + ADP (R12897, EC 2.7.1.-). Catalysed by hydroxyethylthiazole kinase: Thexy_1004.

This pathway is Riboflavin metabolism - Thermoanaerobacterium xylanolyticum.
KEGG pathway txy00740
Class: Metabolism > Metabolism of cofactors and vitamins
